Organism: Clostridium celatum DSM 1785. Proteins placed by automatic annotation (unreviewed entries).

Sub-pathway: ppGpp from GTP
Step 1 of 2: GTP diphosphokinase (EC 2.7.6.5). Genes: HMPREF0216_02257 (L1QE05)
  GTP + ATP = guanosine 3'-diphosphate 5'-triphosphate + AMP [RHEA:22088]

Not placed at a step:
Other members. Genes: HMPREF0216_03372 (L1Q351), HMPREF0216_02713 (L1Q8Y4)

Pathway: ppGpp biosynthesis (purine metabolism) in Clostridium celatum DSM 1785.
